Pathway: Mismatch repair - Takifugu rubripes (torafugu)
KEGG pathway tru03430
Organism: Takifugu rubripes (torafugu) (Eukaryotes > Animals > Fishes > other Teleostei)
Genes are placed on KEGG's reference pathway by orthology. The organism may not use every step.
Class: Genetic Information Processing > Replication and repair

[Genes]
pold1 (101069965): DNA polymerase delta catalytic subunit [K02327; EC 2.7.7.7]
pold2 (101079028): DNA polymerase delta subunit 2 [K02328]
ssbp1 (101078486): single-stranded DNA-binding protein, mitochondrial [K03111]
pold3 (101080005): DNA polymerase delta subunit 3 isoform X1 [K03504]
pold4 (101071291): DNA polymerase delta subunit 4 [K03505]
pcna (101076907): proliferating cell nuclear antigen [K04802]
101072637: replication protein A 70 kDa DNA-binding subunit-like [K07466]
rpa1 (101074412): replication protein A 70 kDa DNA-binding subunit [K07466]
mlh1 (101074999): DNA mismatch repair protein Mlh1 isoform X1 [K08734]
msh2 (101075196): DNA mismatch repair protein Msh2 [K08735]
msh3 (101078721): DNA mismatch repair protein Msh3 isoform X1 [K08736]
msh6 (101079280): DNA mismatch repair protein Msh6 [K08737]
mlh3 (101068291): DNA mismatch repair protein Mlh3 isoform X1 [K08739]
rpa2 (101072512): replication protein A 32 kDa subunit [K10739]
101078394: replication protein A 32 kDa subunit-like [K10739]
rpa3 (101068248): replication protein A 14 kDa subunit [K10740]
exo1 (101070255): exonuclease 1 [K10746; EC 3.1.-.-]
lig1 (101065037): DNA ligase 1 [K10747; EC 6.5.1.1, 6.5.1.6, 6.5.1.7]
rfc1 (101066281): replication factor C subunit 1 isoform X1 [K10754]
rfc2 (101063782): replication factor C subunit 2 [K10755]
rfc4 (101067299): replication factor C subunit 4 isoform X1 [K10755]
rfc5 (101064880): replication factor C subunit 5 [K10756]
101077142: LOW QUALITY PROTEIN: replication factor C subunit 3 [K10756]
115252627: replication factor C subunit 3 [K10756]
115252628: replication factor C subunit 3-like [K10756]
pms2 (101061398): mismatch repair endonuclease PMS2 [K10858]
